Clusters of the STRING functional association network
Organism: Microtetraspora glauca
Each line gives the genes, then the name.

GCA_001570385_00088; GCA_001570385_00910; GCA_001570385_00911; GCA_001570385_00939; GCA_001570385_00940; GCA_001570385_01610; GCA_001570385_01892; GCA_001570385_01893; GCA_001570385_02135; GCA_001570385_02176; GCA_001570385_02177; GCA_001570385_02178; GCA_001570385_02587; GCA_001570385_02588; GCA_001570385_02590; GCA_001570385_02591; GCA_001570385_03731; GCA_001570385_03931; GCA_001570385_03963; GCA_001570385_03964; GCA_001570385_04144; GCA_001570385_04244; GCA_001570385_04920; GCA_001570385_05083; GCA_001570385_05685; GCA_001570385_06057; GCA_001570385_06105; GCA_001570385_06167; GCA_001570385_06168; GCA_001570385_06554; GCA_001570385_06565; GCA_001570385_06571; GCA_001570385_07236; GCA_001570385_08071; GCA_001570385_08292; GCA_001570385_08506 -> Mostly uncharacterized, incl. SnoaL-like domain, and Protein of unknown function (DUF998)
GCA_001570385_00088; GCA_001570385_00910; GCA_001570385_00911; GCA_001570385_00939; GCA_001570385_00940; GCA_001570385_01610; GCA_001570385_01892; GCA_001570385_01893; GCA_001570385_02135; GCA_001570385_02176; GCA_001570385_02177; GCA_001570385_02178; GCA_001570385_02587; GCA_001570385_03731; GCA_001570385_04244; GCA_001570385_05083; GCA_001570385_05685; GCA_001570385_06105; GCA_001570385_06167; GCA_001570385_06168; GCA_001570385_06554; GCA_001570385_06565; GCA_001570385_06571; GCA_001570385_07236; GCA_001570385_08071; GCA_001570385_08506 -> Mostly uncharacterized, incl. Protein of unknown function (DUF998), and Polysaccharide deacetylase
GCA_001570385_00088; GCA_001570385_00939; GCA_001570385_00940; GCA_001570385_01610; GCA_001570385_01892; GCA_001570385_01893; GCA_001570385_02135; GCA_001570385_05083; GCA_001570385_05685; GCA_001570385_06105; GCA_001570385_08506 -> Mixed, incl. Protein of unknown function (DUF998), and Polysaccharide deacetylase
GCA_001570385_00939; GCA_001570385_00940; GCA_001570385_05083; GCA_001570385_05685; GCA_001570385_08506 -> Mixed, incl. Domain of unknown function (DU1801), and Protein of unknown function (DUF998)
GCA_001570385_00910; GCA_001570385_00911; GCA_001570385_02587; GCA_001570385_03731; GCA_001570385_04244; GCA_001570385_06167; GCA_001570385_06168; GCA_001570385_06554; GCA_001570385_06565; GCA_001570385_06571; GCA_001570385_07236; GCA_001570385_08071 -> Mostly uncharacterized, incl. IgA Peptidase M64, and Homeodomain-like domain
GCA_001570385_00910; GCA_001570385_00911; GCA_001570385_02587; GCA_001570385_06565; GCA_001570385_06571; GCA_001570385_07236 -> Mixed, incl. IgA Peptidase M64, and Homeodomain-like domain
GCA_001570385_02588; GCA_001570385_02590; GCA_001570385_02591; GCA_001570385_03931; GCA_001570385_03963; GCA_001570385_03964; GCA_001570385_04144; GCA_001570385_04920; GCA_001570385_06057; GCA_001570385_08292 -> Mixed, incl. Protease binding, and Peptidase family M23
GCA_001570385_02590; GCA_001570385_02591; GCA_001570385_04144; GCA_001570385_06057; GCA_001570385_08292 -> Mixed, incl. Protease binding, and SnoaL-like domain
GCA_001570385_07666; GCA_001570385_07667; GCA_001570385_07668; GCA_001570385_07669; GCA_001570385_07670 -> Mixed, incl. PaaX-like protein, and 3-hydroxyacyl-CoA dehydratase activity
GCA_001570385_06777; GCA_001570385_06779; GCA_001570385_06780; GCA_001570385_06803; GCA_001570385_06804; GCA_001570385_07490; GCA_001570385_07491 -> Mixed, incl. Winged helix DNA-binding domain, and Castor and Pollux, part of voltage-gated ion channel
GCA_001570385_00242; GCA_001570385_00244; GCA_001570385_00245; GCA_001570385_00246; GCA_001570385_00247; GCA_001570385_00248; GCA_001570385_01722; GCA_001570385_01813; GCA_001570385_01962; GCA_001570385_01963; GCA_001570385_01964; GCA_001570385_01965; GCA_001570385_01966; GCA_001570385_02007; GCA_001570385_02008; GCA_001570385_02009; GCA_001570385_02209; GCA_001570385_02210; GCA_001570385_02211; GCA_001570385_02376; GCA_001570385_02641; GCA_001570385_02829; GCA_001570385_03927; GCA_001570385_03928; GCA_001570385_04142; GCA_001570385_04143; GCA_001570385_04200; GCA_001570385_04295; GCA_001570385_04425; GCA_001570385_04946; GCA_001570385_05082; GCA_001570385_05155; GCA_001570385_05625; GCA_001570385_05626; GCA_001570385_05627; GCA_001570385_05628; GCA_001570385_06231; GCA_001570385_07098; GCA_001570385_07163; GCA_001570385_07244; GCA_001570385_07303; GCA_001570385_07707 -> Mostly uncharacterized, incl. tRNA wobble uridine modification, and 4Fe-4S single cluster domain
GCA_001570385_01722; GCA_001570385_01813; GCA_001570385_01962; GCA_001570385_01963; GCA_001570385_01964; GCA_001570385_01965; GCA_001570385_01966; GCA_001570385_02210; GCA_001570385_02211; GCA_001570385_02376; GCA_001570385_02641; GCA_001570385_02829; GCA_001570385_03927; GCA_001570385_03928; GCA_001570385_04142; GCA_001570385_04143; GCA_001570385_04200; GCA_001570385_04295; GCA_001570385_04425; GCA_001570385_04946; GCA_001570385_05082; GCA_001570385_05155; GCA_001570385_06231; GCA_001570385_07098; GCA_001570385_07244; GCA_001570385_07303; GCA_001570385_07707 -> Mostly uncharacterized, incl. tRNA wobble uridine modification, and Serine protease
GCA_001570385_01962; GCA_001570385_01963; GCA_001570385_01964; GCA_001570385_01965; GCA_001570385_01966; GCA_001570385_02210; GCA_001570385_02211; GCA_001570385_02376; GCA_001570385_03927; GCA_001570385_03928; GCA_001570385_04295; GCA_001570385_04425; GCA_001570385_04946; GCA_001570385_05155; GCA_001570385_07098; GCA_001570385_07244; GCA_001570385_07707 -> Mostly uncharacterized, incl. NACHT domain, and Regulation of ATP-dependent activity
GCA_001570385_02210; GCA_001570385_02211; GCA_001570385_02376; GCA_001570385_03927; GCA_001570385_03928; GCA_001570385_04295; GCA_001570385_04946; GCA_001570385_05155; GCA_001570385_07098; GCA_001570385_07707 -> Mixed, incl. NACHT domain, and Regulation of ATP-dependent activity
GCA_001570385_03927; GCA_001570385_03928; GCA_001570385_04295; GCA_001570385_07098; GCA_001570385_07707 -> Mixed, incl. NACHT domain, and Regulation of ATP-dependent activity
GCA_001570385_02210; GCA_001570385_02211; GCA_001570385_02376; GCA_001570385_04946; GCA_001570385_05155 -> Mixed, incl. Repeats in polycystic kidney disease 1 (PKD1) and other proteins, and Helix_turn_helix, Arsenical Resistance Operon Repressor
GCA_001570385_01962; GCA_001570385_01963; GCA_001570385_01964; GCA_001570385_01965; GCA_001570385_01966 -> Mixed, incl. protein-L-isoaspartate (D-aspartate) O-methyltransferase activity, and Lantibiotic dehydratase, N terminus
GCA_001570385_01813; GCA_001570385_04142; GCA_001570385_04143; GCA_001570385_04200; GCA_001570385_05082; GCA_001570385_06231 -> Mixed, incl. tRNA wobble uridine modification, and Peptidase family M1 domain
GCA_001570385_00242; GCA_001570385_00244; GCA_001570385_00245; GCA_001570385_00246; GCA_001570385_00247; GCA_001570385_00248; GCA_001570385_02007; GCA_001570385_02008; GCA_001570385_02009; GCA_001570385_02209; GCA_001570385_07163 -> Mixed, incl. 4Fe-4S single cluster domain, and Putative esterase
GCA_001570385_00242; GCA_001570385_00244; GCA_001570385_00245; GCA_001570385_00246; GCA_001570385_00247; GCA_001570385_00248 -> Mixed, incl. Putative esterase, and 4Fe-4S single cluster domain
GCA_001570385_02007; GCA_001570385_02008; GCA_001570385_02009; GCA_001570385_02209; GCA_001570385_07163 -> Mixed, incl. Steroid biosynthesis, and 4Fe-4S single cluster domain
GCA_001570385_00561; GCA_001570385_00562; GCA_001570385_00563; GCA_001570385_00837; GCA_001570385_00838; GCA_001570385_00839; GCA_001570385_00840; GCA_001570385_01147; GCA_001570385_01148; GCA_001570385_01149; GCA_001570385_01166; GCA_001570385_01404; GCA_001570385_01405; GCA_001570385_01406; GCA_001570385_01446; GCA_001570385_01613; GCA_001570385_01614; GCA_001570385_02119; GCA_001570385_02120; GCA_001570385_02155; GCA_001570385_02156; GCA_001570385_02775; GCA_001570385_03599; GCA_001570385_03600; GCA_001570385_03768; GCA_001570385_03775; GCA_001570385_03776; GCA_001570385_04256; GCA_001570385_04257; GCA_001570385_04936; GCA_001570385_04937; GCA_001570385_04938; GCA_001570385_04939; GCA_001570385_04940; GCA_001570385_05259; GCA_001570385_05260; GCA_001570385_05606; GCA_001570385_05607; GCA_001570385_05608; GCA_001570385_05621; GCA_001570385_05622; GCA_001570385_05623; GCA_001570385_05624; GCA_001570385_05911; GCA_001570385_05912; GCA_001570385_05972; GCA_001570385_06266; GCA_001570385_06518; GCA_001570385_06634; GCA_001570385_06635; GCA_001570385_06709; GCA_001570385_07218; GCA_001570385_07219; GCA_001570385_07436; GCA_001570385_07520; GCA_001570385_07616 -> Mostly uncharacterized, incl. Alpha/beta hydrolase family, and Protein of unknown function (DUF3626)
GCA_001570385_01147; GCA_001570385_01148; GCA_001570385_01149; GCA_001570385_01166; GCA_001570385_01446; GCA_001570385_01613; GCA_001570385_01614; GCA_001570385_02119; GCA_001570385_02120; GCA_001570385_02155; GCA_001570385_02156; GCA_001570385_02775; GCA_001570385_03599; GCA_001570385_03600; GCA_001570385_04256; GCA_001570385_04257; GCA_001570385_04936; GCA_001570385_04937; GCA_001570385_04938; GCA_001570385_04939; GCA_001570385_04940; GCA_001570385_05606; GCA_001570385_05607; GCA_001570385_05608; GCA_001570385_05621; GCA_001570385_05622; GCA_001570385_05623; GCA_001570385_05624; GCA_001570385_05911; GCA_001570385_05912; GCA_001570385_05972; GCA_001570385_06266; GCA_001570385_06518; GCA_001570385_06709; GCA_001570385_07218; GCA_001570385_07219; GCA_001570385_07436; GCA_001570385_07520; GCA_001570385_07616 -> Mostly uncharacterized, incl. Protein of unknown function (DUF3626), and YbaB/EbfC DNA-binding family
GCA_001570385_01147; GCA_001570385_01149; GCA_001570385_01166; GCA_001570385_01446; GCA_001570385_01613; GCA_001570385_01614; GCA_001570385_02119; GCA_001570385_02120; GCA_001570385_02155; GCA_001570385_02156; GCA_001570385_02775; GCA_001570385_03599; GCA_001570385_03600; GCA_001570385_04256; GCA_001570385_04257; GCA_001570385_04936; GCA_001570385_04937; GCA_001570385_04938; GCA_001570385_04939; GCA_001570385_04940; GCA_001570385_05606; GCA_001570385_05607; GCA_001570385_05608; GCA_001570385_05972; GCA_001570385_06266; GCA_001570385_06518; GCA_001570385_06709; GCA_001570385_07436; GCA_001570385_07520; GCA_001570385_07616 -> Mostly uncharacterized, incl. Protein of unknown function (DUF3626), and YbaB/EbfC DNA-binding family
GCA_001570385_01147; GCA_001570385_01149; GCA_001570385_01166; GCA_001570385_01446; GCA_001570385_01613; GCA_001570385_01614; GCA_001570385_02119; GCA_001570385_02120; GCA_001570385_02155; GCA_001570385_02156; GCA_001570385_02775; GCA_001570385_03599; GCA_001570385_03600; GCA_001570385_04256; GCA_001570385_04257; GCA_001570385_05606; GCA_001570385_05607; GCA_001570385_05608; GCA_001570385_05972; GCA_001570385_06266; GCA_001570385_06518; GCA_001570385_06709; GCA_001570385_07436; GCA_001570385_07520; GCA_001570385_07616 -> Mostly uncharacterized, incl. Helix-turn-helix domain, and Putative restriction endonuclease
GCA_001570385_01147; GCA_001570385_01149; GCA_001570385_01166; GCA_001570385_01446; GCA_001570385_01613; GCA_001570385_01614; GCA_001570385_02775; GCA_001570385_03599; GCA_001570385_03600; GCA_001570385_04256; GCA_001570385_04257; GCA_001570385_05972; GCA_001570385_06266; GCA_001570385_06709; GCA_001570385_07436; GCA_001570385_07520; GCA_001570385_07616 -> Mostly uncharacterized, incl. Putative restriction endonuclease, and Protein of unknown function (DUF3626)
GCA_001570385_01147; GCA_001570385_01149; GCA_001570385_01166; GCA_001570385_01613; GCA_001570385_01614; GCA_001570385_02775; GCA_001570385_03599; GCA_001570385_03600; GCA_001570385_04256; GCA_001570385_04257; GCA_001570385_06709; GCA_001570385_07436 -> Mostly uncharacterized, incl. Protein of unknown function (DUF3626), and BAAT / Acyl-CoA thioester hydrolase C terminal
GCA_001570385_01147; GCA_001570385_01149; GCA_001570385_01613; GCA_001570385_01614; GCA_001570385_06709; GCA_001570385_07436 -> Mixed, incl. Protein of unknown function (DUF3626), and BAAT / Acyl-CoA thioester hydrolase C terminal
GCA_001570385_01636; GCA_001570385_02187; GCA_001570385_02298; GCA_001570385_02380; GCA_001570385_02384; GCA_001570385_02826; GCA_001570385_03523; GCA_001570385_03608; GCA_001570385_05906; GCA_001570385_06679; GCA_001570385_06680; GCA_001570385_06799; GCA_001570385_07114; GCA_001570385_07141; GCA_001570385_07346; GCA_001570385_07347; GCA_001570385_07642; GCA_001570385_08279; GCA_001570385_08280; GCA_001570385_08283; GCA_001570385_08531 -> Zinc-binding dehydrogenase, and Cell aggregation
GCA_001570385_02119; GCA_001570385_02120; GCA_001570385_02155; GCA_001570385_02156; GCA_001570385_06518 -> Mixed, incl. Helix-turn-helix domain, and Putative adhesin
GCA_001570385_01636; GCA_001570385_02187; GCA_001570385_02298; GCA_001570385_02380; GCA_001570385_02384; GCA_001570385_02826; GCA_001570385_03523; GCA_001570385_03608; GCA_001570385_05906; GCA_001570385_06799; GCA_001570385_07114; GCA_001570385_07141; GCA_001570385_07346; GCA_001570385_07347; GCA_001570385_07642; GCA_001570385_08531 -> Zinc-binding dehydrogenase, and Cell aggregation
GCA_001570385_04936; GCA_001570385_04937; GCA_001570385_04938; GCA_001570385_04939; GCA_001570385_04940 -> Mixed, incl. Protein of unknown function (DUF3626), and YbaB/EbfC DNA-binding family
GCA_001570385_02187; GCA_001570385_02298; GCA_001570385_02380; GCA_001570385_02384; GCA_001570385_02826; GCA_001570385_03608; GCA_001570385_05906; GCA_001570385_07114; GCA_001570385_07141; GCA_001570385_07642; GCA_001570385_08531 -> Zinc-binding dehydrogenase
